Photosynthesis > calvin cycle > ribulose-1,5-bisphosphat carboxylase/oxygenase (RuBisCo) activity > RuBisCo regulation > carboxy-D-arabinitol-1-phosphatase (CA1PP)
Zea mays, MapMan bin assignment (MapMan store resource 537)

Identifier: 1.2.1.3.4
Parent bin: Photosynthesis > calvin cycle > ribulose-1,5-bisphosphat carboxylase/oxygenase (RuBisCo) activity > RuBisCo regulation

Genes assigned to this bin (1):
- LOC100274536 (uncharacterized LOC100274536)
